Organism: Hordeum vulgare
Source: MapMan bin assignment (PLAZA 5.0)

Component RINGLET/RLT (2):
Horvu_MOREX_3H01G363600, Horvu_MOREX_1H01G562400

Component ARID5 (1):
Horvu_MOREX_5H01G361400

Component FHA (1):
Horvu_MOREX_7H01G325000

MapMan bin: Chromatin organisation > nucleosome remodeling > ISWI chromatin remodeling complexes > ISWI-CRA complex
Identifier: 12.4.2.3
Parent bin: Chromatin organisation > nucleosome remodeling > ISWI chromatin remodeling complexes
Child terms with annotated genes: Chromatin organisation > nucleosome remodeling > ISWI chromatin remodeling complexes > ISWI-CRA complex > component RINGLET/RLT (2); Chromatin organisation > nucleosome remodeling > ISWI chromatin remodeling complexes > ISWI-CRA complex > component ARID5 (1); Chromatin organisation > nucleosome remodeling > ISWI chromatin remodeling complexes > ISWI-CRA complex > component FHA (1)
